# Glycerophospholipid metabolism - Thermostichus vulcanus
KEGG pathway tvn00564
Organism: Thermostichus vulcanus (Prokaryotes > Bacteria > Cyanobacteriota > Thermostichus)
The steps and any description are KEGG's general ones. This genome's genes are matched to them by orthology.
Class: Metabolism > Lipid metabolism

## Reactions
- Phosphatidate => CDP-diacylglycerol. CTP + Phosphatidate <=> Diphosphate + CDP-diacylglycerol (R01799, EC 2.7.7.41). Catalysed by phosphatidate cytidylyltransferase: cdsA (NIES2134_120320).
- 1,2-Diacyl-sn-glycerol => Phosphatidate. ATP + 1,2-Diacyl-sn-glycerol <=> ADP + Phosphatidate (R02240, EC 2.7.1.107). Catalysed by diacylglycerol kinase (ATP): NIES2134_115460.
- sn-Glycerol 3-phosphate <=> Glycerone phosphate. sn-Glycerol 3-phosphate + NAD+ <=> Glycerone phosphate + NADH + H+ (R00842, EC 1.1.1.94). Catalysed by glycerol-3-phosphate dehydrogenase (NAD(P)+): NIES2134_120350.
- 1-Acyl-sn-glycerol 3-phosphate => Phosphatidate. Phosphatidate + CoA <=> 1-Acyl-sn-glycerol 3-phosphate + Acyl-CoA (R02241, EC 2.3.1.51). Catalysed by 1-acyl-sn-glycerol-3-phosphate acyltransferase: NIES2134_103740, NIES2134_105050.
- sn-Glycerol 3-phosphate <=> Glycerone phosphate. sn-Glycerol 3-phosphate + NADP+ <=> Glycerone phosphate + NADPH + H+ (R00844, EC 1.1.1.94). Catalysed by glycerol-3-phosphate dehydrogenase (NAD(P)+): NIES2134_120350.
- sn-Glycerol 3-phosphate => 1-Acyl-sn-glycerol 3-phosphate. Acyl phosphate + sn-Glycerol 3-phosphate <=> 1-Acyl-sn-glycerol 3-phosphate + Orthophosphate (R12241, EC 2.3.1.275). Catalysed by acyl phosphate:glycerol-3-phosphate acyltransferase: NIES2134_106330.
- CDP-diacylglycerol => Phosphatidylglycerophosphate. CDP-diacylglycerol + sn-Glycerol 3-phosphate <=> CMP + Phosphatidylglycerophosphate (R01801, EC 2.7.8.5). Catalysed by CDP-diacylglycerol---glycerol-3-phosphate 3-phosphatidyltransferase: NIES2134_112820.
